Organism: Danio rerio

Receptors in cell-cell communication lists:
- ntng2a: listed by CellChatDB; NGL signalling; cell-cell contact; KEGG: mmu04514
- ntng2b: listed by CellChatDB; NGL signalling; cell-cell contact; KEGG: mmu04514

Ligand: lrrc4.1